Gut microbiome atlas model msp_0508: Chloroalkane and chloroalkene degradation
Organism: unclassified Bacteroidales (metagenomic species pangenome msp_0508)
3 reactions.
The model file names no subsystems; reactions are grouped by the subsystem or pathway that their identifiers have in BiGG, VMH, KEGG or MetaCyc, so a group may be only a fragment of its pathway.

1. rxn03552, EC 1.2.1.3
   H2O + 3-Chloroallyl aldehyde → 3 H+ + trans-3-Chloroacrylic acid  (cytosol)

2. Chloroacetaldehyde:NAD+ oxidoreductase (rxn03598), EC 1.2.1.3
   H2O + NAD + 2-Chloroethanal → NADH + 2 H+ + Chloroacetic acid  (cytosol)

3. rxn06890, EC 1.2.1.3
   H2O + cis-3-Chloroallyl aldehyde → 3 H+ + cis-3-Chloroacrylic acid  (cytosol)